Vitamin A metabolism in Ureaplasma parvum serovar 14 str ATCC 33697
Subsystem of AGORA2 Ureaplasma parvum serovar 14 str ATCC 33697, a genome-scale metabolic model of Ureaplasma parvum serovar 14 str ATCC 33697, version 2.01. It holds 3 reactions and 2 genes.

1. Retinol Isomerase (11-Cis) (RETI1), EC 5.2.1.7
   All-trans-Retinol ⇌ 11-cis-retinol  (cytosol)
   Genes: WP_006688831.1

2. Long-Chain-Alcohol O-Fatty-Acyltransferase (HMR_6671), EC 2.3.1.75, 2.3.1.76, 2.3.1.135
   Palmitoyl-CoA (n-C16:0CoA) + 11-cis-retinol ⇌ 11-Cis-Retinyl-Palmitate + CoA  (cytosol)
   Genes: UPA14_RS01595

3. Acyl-CoA:retinol O-acyltransferase (RTNLAT)
   Acyl coenzyme A + All-trans-Retinol ⇌ Retinyl Ester + CoA + H+  (cytosol)
   Genes: UPA14_RS01595